Ectoine biosynthesis in Oxalicibacterium solurbis

Class: Amine and polyamine biosynthesis. Proteins placed by automatic annotation (unreviewed entries).

Sub-pathway: L-ectoine from L-aspartate 4-semialdehyde
Step 1 of 3: diaminobutyrate--2-oxoglutarate transaminase (EC 2.6.1.76). Genes: ectB (GCM10011430_22330, A0A8J3AWY1)
  L-2,4-diaminobutanoate + 2-oxoglutarate = L-aspartate 4-semialdehyde + L-glutamate [RHEA:11160]
Step 2 of 3: diaminobutyrate acetyltransferase (EC 2.3.1.178). Genes: ectA (GCM10011430_22340, A0A8J3AXB5)
  L-2,4-diaminobutanoate + acetyl-CoA = (2S)-4-acetamido-2-aminobutanoate + CoA + H(+) [RHEA:16901]
Step 3 of 3: ectoine synthase (EC 4.2.1.108). Genes: ectC (GCM10011430_22320, A0A8J3B4Q4)
  (2S)-4-acetamido-2-aminobutanoate = L-ectoine + H2O [RHEA:17281]
